Lysine biosynthesis in unclassified Alistipes (metagenomic species pangenome msp_1083)
Subsystem of Gut microbiome atlas model msp_1083, a genome-scale metabolic model of unclassified Alistipes (metagenomic species pangenome msp_1083). It holds 14 reactions.
The model file names no subsystems; reactions are grouped by the subsystem or pathway that their identifiers have in BiGG, VMH, KEGG or MetaCyc, so a group may be only a fragment of its pathway.

- H2O + N-acetyl-LL-2,6-diaminopimelate → Acetate + LL-2,6-Diaminopimelate in the cytosol. N6-Acetyl-LL-2,6-diaminoheptanedioate amidohydrolase (EC 3.5.1.47), no gene assigned.
- H2O + N-Succinyl-L-2,6-diaminopimelate ⇌ Succinate + LL-2,6-Diaminopimelate in the cytosol. N-Succinyl-LL-2,6-diaminoheptanedioate amidohydrolase (EC 3.5.1.18), no gene assigned.
- LL-2,6-Diaminopimelate ⇌ meso-2,6-Diaminopimelate in the cytosol. LL-2,6-Diaminoheptanedioate 2-epimerase (EC 5.1.1.7), no gene assigned.
- H+ + meso-2,6-Diaminopimelate → CO2 + L-Lysine in the cytosol. meso-2,6-Diaminoheptanedioate carboxy-lyase (EC 4.1.1.20), no gene assigned.
- NADH + 2-Oxoglutarate + L-Lysine + H+ → H2O + NAD + Saccharopine in the cytosol. N6-(L-1,3-Dicarboxypropyl)-L-lysine:NAD+ oxidoreductase (EC 1.5.1.7), no gene assigned.
- ATP + meso-2,6-Diaminopimelate + UDP-N-acetylmuramoyl-L-alanyl-D-glutamate → ADP + Phosphate + H+ + UDP-N-acetylmuramoyl-L-alanyl-D-gamma-glutamyl-meso-2-6-diaminopimelate in the cytosol. UDP-N-acetylmuramoyl-L-alanyl-D-glutamate:meso-2,6- (EC 6.3.2.13), no gene assigned.
- ATP + Ala-Ala + UDP-N-acetylmuramoyl-L-alanyl-D-gamma-glutamyl-meso-2-6-diaminopimelate → ADP + Phosphate + H+ + UDP-N-acetylmuramoyl-L-alanyl-D-glutamyl-6-carboxy-L-lysyl-D-alanyl- D-alanine in the cytosol. UDP-N-acetylmuramoyl-L-alanyl-D-glutamyl-meso-2,6- (EC 6.3.2.10, 6.3.2.15), no gene assigned.
- 2-Oxoglutarate + LL-2,6-Diaminopimelate → H2O + L-Glutamate + H+ + tetrahydrodipicolinate in the cytosol. LL-2,6-diaminoheptanedioate:2-oxoglutarate aminotransferase (EC 2.6.1.83), no gene assigned.
- 2-Oxoglutarate + N-acetyl-LL-2,6-diaminopimelate ⇌ L-Glutamate + L-2-Acetamido-6-oxopimelate in the cytosol. Acetyl-L,L-diaminopimelate aminotransferase (EC 2.6.1.-), no gene assigned.
- 2-Oxoglutarate + N-Succinyl-L-2,6-diaminopimelate ⇌ L-Glutamate + N-Succinyl-L-2-amino-6-oxopimelate in the cytosol. N-Succinyl-L-2,6-diaminoheptanedioate:2-ocoglytarate (EC 2.6.1.17), no gene assigned.
- CoA + N-Succinyl-L-2-amino-6-oxopimelate → H2O + Succinyl-CoA + tetrahydrodipicolinate in the cytosol. Succinyl-CoA:2,3,4,5-tetrahydropyridine-2,6-dicarboxylate (EC 2.3.1.117), no gene assigned.
- NAD + tetrahydrodipicolinate ⇌ NADH + H+ + Dihydrodipicolinate in the cytosol. 2,3,4,5-Tetrahydrodipicolinate:NAD+ oxidoreductase (EC 1.3.1.26), no gene assigned.
- NADP + tetrahydrodipicolinate ⇌ NADPH + H+ + Dihydrodipicolinate in the cytosol. 2,3,4,5-Tetrahydrodipicolinate:NADP+ oxidoreductase (EC 1.3.1.26), no gene assigned.
- H2O + Acetyl-CoA + tetrahydrodipicolinate ⇌ CoA + L-2-Acetamido-6-oxopimelate in the cytosol. Acetyl-CoA:L-2,3,4,5-tetrahydrodipicolinate N2-acetyltransferase (EC 2.3.1.89), no gene assigned.